superpathway of L-asparagine biosynthesis

Organism: Volvox carteri
Source: VcarteriCyc enzyme list, placed on PMN pathways by enzyme name (computationally predicted pathway/genome database)
The source copy stores no step order; order and directions below are inferred from shared metabolites.

Reaction steps:
[L-asparagine biosynthesis II]
1. ATP + L-aspartate + ammonium => diphosphate + AMP + L-asparagine + H+ (EC 6.3.1.1; ASNSYNA-RXN)
   enzyme: asparagine synthetase, encoded by Vocar.0005s0347, Vocar.0001s1255, Vocar.0013s0043, Vocar.0056s0004, Vocar.0018s0161
[L-asparagine biosynthesis I]
2. ATP + L-aspartate + L-glutamine + H2O => AMP + diphosphate + L-asparagine + L-glutamate + H+ (EC 6.3.5.4; ASNSYNB-RXN)
   enzyme: L-aspartate:L-glutamine amido-ligase (AMP-forming), encoded by Vocar.0005s0347, Vocar.0001s1255, Vocar.0013s0043, Vocar.0056s0004, Vocar.0018s0161

Genes (5): Vocar.0005s0347, Vocar.0001s1255, Vocar.0013s0043, Vocar.0056s0004, Vocar.0018s0161

Identifier: PWY0-1325
Pathway class: L-asparagine Biosynthesis
Sub-pathways: L-asparagine biosynthesis II; L-asparagine biosynthesis I
Evidence in the reference record: computational

Summary (from the reference record of this pathway):
L-asparagine is synthesized in Escherichia coli from L-aspartate by either of two reactions, utilizing either L-glutamine or ammonia as the amino group donor. Both reactions are ATP driven and yield AMP and pyrophosphate.

The first reaction is catalyzed only by asparagine synthetase B, while the second reaction is catalyzed by both asparagine synthetase A and asparagine synthetase B,

Null mutations in both encoding genes, asnA and asnB, result in asparagine auxotrophy, as does a null mutation only in asnB under conditions of ammonia-limited growth. A null mutation only in asnA has no observable phenotype.

The only known role of asparagine in the metabolism of Escherichia coli is as a constituent of protein.

Review: Reitzer, L. (2004) "Biosynthesis of Glutamate, Aspartate, Asparagine, L-Alanine, and D-Alanine." EcoSal 3.6.1.3 [ECOSAL].
